A KEGG organism pathway
Organism: Kiritimatiella glycovorans (Prokaryotes > Bacteria > Kiritimatiellota > Kiritimatiella)
Projected from a reference pathway through KEGG orthologs, so not all of it need apply to this organism.

[Reaction sequence 1]
1. Pyruvate + Thiamin diphosphate => 2-(alpha-Hydroxyethyl)thiamine diphosphate. Pyruvate + Thiamin diphosphate <=> 2-(alpha-Hydroxyethyl)thiamine diphosphate + CO2 (R00014, EC 1.2.4.1). Catalysed by pyruvate dehydrogenase E1 component: aceE (L21SP4_02203).
2. 2-(alpha-Hydroxyethyl)thiamine diphosphate + Enzyme N6-(lipoyl)lysine <=> [Dihydrolipoyllysine-residue acetyltransferase] S-acetyldihydrolipoyllysine + Thiamin diphosphate (R03270, EC 1.2.4.1). Catalysed by pyruvate dehydrogenase E1 component: aceE.
3. [Dihydrolipoyllysine-residue acetyltransferase] S-acetyldihydrolipoyllysine <=> Acetyl-CoA + Enzyme N6-(dihydrolipoyl)lysine. Acetyl-CoA + Enzyme N6-(dihydrolipoyl)lysine <=> CoA + [Dihydrolipoyllysine-residue acetyltransferase] S-acetyldihydrolipoyllysine (R02569, EC 2.3.1.12). Catalysed by pyruvate dehydrogenase E2 component (dihydrolipoyllysine-residue acetyltransferase): pdhC_2 (L21SP4_01433), aceF (L21SP4_02204).
  Alternative to steps 1-3: Pyruvate => Acetyl-CoA. Pyruvate + CoA + NAD+ <=> Acetyl-CoA + CO2 + NADH + H+ (R00209, EC 1.2.1.104). Catalysed by pyruvate dehydrogenase E1 component: aceE; dihydrolipoyl dehydrogenase: pdhD (L21SP4_01434); pyruvate dehydrogenase E2 component (dihydrolipoyllysine-residue acetyltransferase): pdhC_2, aceF. Alternatively: 2 Reduced ferredoxin + Acetyl-CoA + CO2 + 2 H+ <=> 2 Oxidized ferredoxin + Pyruvate + CoA (R01196, EC 1.2.7.1). Catalysed by pyruvate-ferredoxin/flavodoxin oxidoreductase: nifJ (L21SP4_00338). Alternatively: Pyruvate + CoA + Oxidized flavodoxin <=> Acetyl-CoA + CO2 + Reduced flavodoxin (R10866, EC 1.2.8.1). Catalysed by pyruvate-ferredoxin/flavodoxin oxidoreductase: nifJ.
4. Enzyme N6-(dihydrolipoyl)lysine <=> Enzyme N6-(lipoyl)lysine. Enzyme N6-(dihydrolipoyl)lysine + NAD+ <=> Enzyme N6-(lipoyl)lysine + NADH + H+ (R07618, EC 1.8.1.4). Catalysed by dihydrolipoyl dehydrogenase: pdhD.

[Reaction sequence 2]
1. Acetyl-CoA <=> Acetyl phosphate. Acetyl-CoA + Orthophosphate <=> CoA + Acetyl phosphate (R00230, EC 2.3.1.8). Catalysed by phosphate acetyltransferase: pta (L21SP4_01446).
2. Acetyl phosphate <=> Acetate. ATP + Acetate <=> ADP + Acetyl phosphate (R00315, EC 2.7.2.1). Catalysed by acetate kinase: ackA (L21SP4_01445).

[Reaction sequence 3]
1. (S)-Malate <=> Pyruvate + CO2. (S)-Malate + NADP+ <=> Pyruvate + CO2 + NADPH + H+ (R00216, EC 1.1.1.40). Catalysed by malate dehydrogenase (oxaloacetate-decarboxylating)(NADP+): maeB (L21SP4_02133).
2. Pyruvate <=> Phosphoenolpyruvate. ATP + Pyruvate + Orthophosphate <=> AMP + Phosphoenolpyruvate + Diphosphate (R00206, EC 2.7.9.1). Catalysed by pyruvate, orthophosphate dikinase: ppdK (L21SP4_01945).

[Further reactions]
  Pyruvate <=> Phosphoenolpyruvate. ATP + Pyruvate + H2O <=> AMP + Phosphoenolpyruvate + Orthophosphate (R00199, EC 2.7.9.2). Catalysed by pyruvate, water dikinase: L21SP4_01148.
  Acetyl phosphate => Acetate. Acetyl phosphate + H2O <=> Acetate + Orthophosphate (R00317, EC 3.6.1.7). Catalysed by acylphosphatase: acyP (L21SP4_01049).
  Pyruvate => Oxaloacetate. ATP + Pyruvate + HCO3- <=> ADP + Orthophosphate + Oxaloacetate (R00344, EC 6.4.1.1). Catalysed by pyruvate carboxylase subunit B: L21SP4_00826.
  Acetyl-CoA => Malonyl-CoA. ATP + Acetyl-CoA + HCO3- <=> ADP + Orthophosphate + Malonyl-CoA (R00742, EC 6.4.1.2). Catalysed by acetyl-CoA carboxylase, biotin carboxylase subunit: accC (L21SP4_00816); acetyl-CoA carboxylase carboxyl transferase subunit alpha: accA (L21SP4_01026); acetyl-CoA carboxylase carboxyl transferase subunit beta: accD (L21SP4_01127); acetyl-CoA carboxylase biotin carboxyl carrier protein: accB (L21SP4_00815).
  Acetyl-CoA => alpha-Isopropylmalate. alpha-Isopropylmalate + CoA <=> Acetyl-CoA + 3-Methyl-2-oxobutanoic acid + H2O (R01213, EC 2.3.3.13). Catalysed by 2-isopropylmalate synthase: leuA_1 (L21SP4_00508), leuA_2 (L21SP4_01845).
  (R)-Lactate => Pyruvate. (R)-Lactate + 2 Ferricytochrome c <=> Pyruvate + 2 Ferrocytochrome c + 2 H+ (R00197, EC 1.1.2.4). Catalysed by D-lactate dehydrogenase (cytochrome): L21SP4_00936.
  (R)-Lactate <=> Pyruvate. (R)-Lactate + NAD+ <=> Pyruvate + NADH + H+ (R00704, EC 1.1.1.28). Catalysed by D-lactate dehydrogenase: ldhA (L21SP4_02150).
  Oxaloacetate <=> Phosphoenolpyruvate. GTP + Oxaloacetate <=> GDP + Phosphoenolpyruvate + CO2 (R00431, EC 4.1.1.32). Catalysed by phosphoenolpyruvate carboxykinase (GTP): pckG (L21SP4_01519).
  Oxaloacetate <=> Phosphoenolpyruvate. ITP + Oxaloacetate <=> IDP + Phosphoenolpyruvate + CO2 (R00726, EC 4.1.1.32). Catalysed by phosphoenolpyruvate carboxykinase (GTP): pckG.
  Oxaloacetate => Pyruvate. Oxaloacetate + 2 Sodium cation <=> Pyruvate + CO2 + 2 Sodium cation (R12212, EC 7.2.4.2). Catalysed by oxaloacetate decarboxylase (Na+ extruding) subunit gamma: L21SP4_00827; carboxybiotin decarboxylase: L21SP4_00825.
  Acetaldehyde <=> Acetyl-CoA. Acetaldehyde + CoA + NAD+ <=> Acetyl-CoA + NADH + H+ (R00228, EC 1.2.1.10). Catalysed by acetaldehyde dehydrogenase / alcohol dehydrogenase: adhE (L21SP4_02481).
  Ethanol <=> Acetaldehyde. Ethanol + NAD+ <=> Acetaldehyde + NADH + H+ (R00754, EC 1.1.1.1). Catalysed by acetaldehyde dehydrogenase / alcohol dehydrogenase: adhE.
  (R)-S-Lactoylglutathione => (R)-Lactate. (R)-S-Lactoylglutathione + H2O <=> Glutathione + (R)-Lactate (R01736, EC 3.1.2.6). Catalysed by hydroxyacylglutathione hydrolase: L21SP4_00606.

The pathway described above: Pyruvate metabolism - Kiritimatiella glycovorans
KEGG pathway vbl00620
Class: Metabolism > Carbohydrate metabolism

[Modules complete in this genome]
  Phosphate acetyltransferase-acetate kinase pathway, acetyl-CoA => acetate (M00579)
  Pyruvate oxidation, pyruvate => acetyl-CoA (M00307)
  CAM (Crassulacean acid metabolism), light (M00169)
